Organism: Zea mays M37W
Source: MaizeGDB_E2P2_M37W E2P2 pathway table (computationally predicted pathway/genome database)

Steps:
1. L-arginine + H+ => agmatine + CO2 (EC 4.1.1.19; location: periplasm (sensu Gram-negative Bacteria), cytosol)
   enzyme: arginine decarboxylase, encoded by Zm00032ab066830, Zm00032ab092120, Zm00032ab098950, Zm00032ab164000, Zm00032ab191560, Zm00032ab373770, Zm00032ab394240, Zm00032ab397360, Zm00032ab409370
2. agmatine + H2O => putrescine + urea (EC 3.5.3.11)
   no enzyme is linked to this step in the database

Genes (9): Zm00032ab066830, Zm00032ab092120, Zm00032ab098950, Zm00032ab164000, Zm00032ab191560, Zm00032ab373770, Zm00032ab394240, Zm00032ab397360, Zm00032ab409370

The pathway described above is: putrescine biosynthesis I

Identifier: PWY-40
Pathway class: Putrescine Biosynthesis
Linked pathways: putrescine -> spermidine biosynthesis I
Evidence in the reference record: experimental

Summary (from the reference record of this pathway):
Putrescine can be produced by sequential activities of two enzymes, arginine decarboxylase and agmatinase. Until recently there was no evidence for the presence of this route in plants. There was no characterized agmatinase from plant genomes. Plant arginase, however, are phylogenetically more related to bacterial agmatinase. The Arabidopsis genome has two copies of arginase, ARGAH1 and ARGAH2. Co-transformation of ARGAH1 or ARGAH2 with the Arabidopsis arginine decarboxylase ACD2 was able to complement a yeast putrescine mutant. Further more, agmatinase activity at low substrate concentration was detected in ARGAH2 in an in vitro enzyme assay. Both ARGAH2 and ACD2 were shown to locate in the chloroplast. The two genes were co-expressed under stress conditions such as drought, oxidative stress, wounding, and methyl jasmonate treatments. All together the evidence suggests the presence of this putrescine biosynthesis route in Arabidopsis chloroplasts[PMID 28716421].
